GMP biosynthesis via salvage pathway in Denitrobaculum tricleocarpae

Class: Purine metabolism. Proteins placed by automatic annotation (unreviewed entries).

Sub-pathway: GMP from guanine
Step 1 of 1: hypoxanthine phosphoribosyltransferase (EC 2.4.2.8); xanthine phosphoribosyltransferase (EC 2.4.2.22). Genes: gpt (FKG95_01420, A0A545U1F2)
  GMP + diphosphate = guanine + 5-phospho-alpha-D-ribose 1-diphosphate [RHEA:25424]
  IMP + diphosphate = hypoxanthine + 5-phospho-alpha-D-ribose 1-diphosphate [RHEA:17973]
  XMP + diphosphate = xanthine + 5-phospho-alpha-D-ribose 1-diphosphate [RHEA:10800]
